Tricarboxylic acid cycle in Lentilactobacillus sunkii DSM 19904

Class: Carbohydrate metabolism. Proteins placed by automatic annotation (unreviewed entries).

Sub-pathway: (S)-malate from fumarate
Step 1 of 1: fumarate hydratase (EC 4.2.1.2). Genes: fumC (FD17_GL001539, A0A0R1KUT7)
  (S)-malate = fumarate + H2O [RHEA:12460]
